Heme O biosynthesis in Marinomonas spartinae

Class: Porphyrin-containing compound metabolism. Proteins placed by automatic annotation (unreviewed entries).

Sub-pathway: heme O from protoheme
Step 1 of 1: heme o synthase (EC 2.5.1.141). Genes: cyoE (MSP8886_00289, A0A1A8T361)
  heme b + (2E,6E)-farnesyl diphosphate + H2O = Fe(II)-heme o + diphosphate [RHEA:28070]
